Pathway: Monobactam biosynthesis - Bartonella australis
KEGG pathway baus00261
Organism: Bartonella australis (Prokaryotes > Bacteria > Alphaproteobacteria > Bartonella)
Projected from a reference pathway through KEGG orthologs, so not all of it need apply to this organism.
Class: Metabolism > Biosynthesis of other secondary metabolites

[Reactions]
* L-Aspartate => 4-Phospho-L-aspartate. ATP + L-Aspartate <=> ADP + 4-Phospho-L-aspartate (R00480, EC 2.7.2.4). Catalysed by aspartate kinase: lysC (BAnh1_03320).
* Pyruvate + L-Aspartate 4-semialdehyde => (2S,4S)-4-Hydroxy-2,3,4,5-tetrahydrodipicolinate. L-Aspartate 4-semialdehyde + Pyruvate <=> (2S,4S)-4-Hydroxy-2,3,4,5-tetrahydrodipicolinate + H2O (R10147, EC 4.3.3.7). Catalysed by 4-hydroxy-tetrahydrodipicolinate synthase: dapA (BAnh1_04270).
* (2S,4S)-4-Hydroxy-2,3,4,5-tetrahydrodipicolinate => 2,3,4,5-Tetrahydrodipicolinate. 2,3,4,5-Tetrahydrodipicolinate + NAD+ + H2O <=> (2S,4S)-4-Hydroxy-2,3,4,5-tetrahydrodipicolinate + NADH + H+ (R04198, EC 1.17.1.8). Catalysed by 4-hydroxy-tetrahydrodipicolinate reductase: dapB (BAnh1_09320).
* (2S,4S)-4-Hydroxy-2,3,4,5-tetrahydrodipicolinate => 2,3,4,5-Tetrahydrodipicolinate. 2,3,4,5-Tetrahydrodipicolinate + NADP+ + H2O <=> (2S,4S)-4-Hydroxy-2,3,4,5-tetrahydrodipicolinate + NADPH + H+ (R04199, EC 1.17.1.8). Catalysed by 4-hydroxy-tetrahydrodipicolinate reductase: dapB.

[Other genes on the map]
* asd (BAnh1_10130): aspartate-semialdehyde dehydrogenase [K00133; EC 1.2.1.11]
